# Protein homeostasis > ubiquitin-proteasome system > ubiquitin-fold protein deconjugation > RUB deconjugation > deneddylase activities

Organism: Spirodela polyrhiza
Source: MapMan bin assignment (MapMan store resource 545)

Protein homeostasis > ubiquitin-proteasome system > ubiquitin-fold protein deconjugation > RUB deconjugation > deneddylase activities > hydrolase (UCH1/2) (1):
spipo0g0148400

Protein homeostasis > ubiquitin-proteasome system > ubiquitin-fold protein deconjugation > RUB deconjugation > deneddylase activities > deneddylase (DEN1) (1):
- spipo30g0001300

Identifier: 19.2.3.3.2
Parent bin: Protein homeostasis > ubiquitin-proteasome system > ubiquitin-fold protein deconjugation > RUB deconjugation
Child terms with annotated genes: Protein homeostasis > ubiquitin-proteasome system > ubiquitin-fold protein deconjugation > RUB deconjugation > deneddylase activities > hydrolase (UCH1/2) (1); Protein homeostasis > ubiquitin-proteasome system > ubiquitin-fold protein deconjugation > RUB deconjugation > deneddylase activities > deneddylase (DEN1) (1)
